EMBL GEMs Rubritepida flocculans DSM 14296: genome-scale metabolic model of Rubritepida flocculans DSM 14296
Built automatically with CarveMe from the RefSeq genome (Machado et al. 2018, PMID 30192979).

The model has 1531 reactions, 1156 metabolites and 753 genes. Metabolites by compartment: cytosol 831, periplasm 179, extracellular space 146.
The model file names no subsystems; reactions are grouped by the subsystem or pathway that their identifiers have in BiGG, VMH, KEGG or MetaCyc, so a group may be only a fragment of its pathway.

Subsystems (reactions, genes):
- Exchange and demand reactions: 145, 0
- Cell Envelope Biosynthesis: 119, 48
- Transport, Inner Membrane: 118, 61
- Glycerophospholipid metabolism: 116, 18
- Cofactor and Prosthetic Group Biosynthesis: 102, 94
- Nucleotide Salvage Pathway: 79, 49
- Transport, Outer Membrane Porin: 71, 4
- Alternate Carbon Metabolism: 63, 59
- Transport: 50, 40
- Membrane Lipid Metabolism: 46, 34
- Lipopolysaccharide Biosynthesis / Recycling: 43, 20
- Arginine and proline metabolism: 36, 29
- Inorganic Ion Transport and Metabolism: 31, 22
- Murein Recycling: 26, 22
- Glycolysis / Gluconeogenesis: 22, 22
- Purine and Pyrimidine Biosynthesis: 20, 22
- Transport, extracellular: 19, 12
- Tyrosine, Tryptophan, and Phenylalanine Metabolism: 19, 24
- Oxidative Phosphorylation: 19, 24
- PHAs Metabolism: 18, 2
- Lysine metabolism: 16, 8
- Histidine metabolism: 16, 17
- Valine, leucine, and isoleucine metabolism: 15, 22
- Methionine Metabolism: 14, 13
- Reactions with no subsystem: 13, 11
- Threonine and Lysine Metabolism: 13, 19
- Transport, Outer Membrane: 12, 6
- Murein Biosynthesis: 12, 8
- Folate Metabolism: 11, 9
- Citric Acid Cycle: 10, 12
- Cysteine Metabolism: 10, 15
- Membrane Metabolism: 10, 1
- Nucleotides and nucleic acids: 8, 6
- Aromatic Compounds Degradation, B Ketoadipate pathway: 8, 9
- Pyruvate metabolism: 7, 5
- Alanine and Aspartate Metabolism: 7, 9
- Carbohydrates and related molecules: 7, 3
- Pentose phosphate pathway: 7, 6
- Glycine and Serine Metabolism: 7, 12
- Anaplerotic Reactions: 7, 8
- Vitamins and Cofactor Biosynthesis: 6, 4
- Tyrosine metabolism: 5, 6
- Lipids: 5, 1
- Nitrogen metabolism: 5, 5
- Putative Transporters: 5, 1
- Amino acids and related molecules: 5, 5
- Central Metabolism: 5, 7
- Methylglyoxal Metabolism: 4, 3
- 4 hydroxyphenylacetate catabolism: 4, 3
- Pyrimidine metabolism: 4, 3
- Glutamate metabolism: 4, 5
- NAD Metabolism: 4, 3
- Aromatic Acid Breakdown: 3, 3
- Fatty Acid Degradation: 3, 3
- Lysine biosynthesis: 3, 2
- TCA cycle: 3, 2
- Other Amino Acid Metabolism: 3, 7
- Folate biosynthesis: 3, 1
- Valine, leucine and isoleucine degradation: 3, 2
- Fatty acid activation: 3, 4
- Fatty Acid Metabolism: 3, 0
- Glyoxylate and dicarboxylate metabolism: 3, 5
- Glycine, serine, alanine, and threonine metabolism: 3, 3
- Propanoate metabolism: 2, 5
- Nucleotide Metabolism: 2, 2
- Nucleotides: 2, 3
- Amino Acid Metabolism: 2, 3
- Redox Metabolism: 2, 3
- Glycine, serine and threonine metabolism: 2, 3
- Alternate Carbon and Nitrogen source, Amines and Polyamines Metabolism: 2, 3
- Aromatic Compound degradation: 2, 1
- Aromatic Compounds Degradation, Toluene Pathway: 2, 2
- Purine metabolism: 2, 0
- Pyrimidine catabolism: 2, 1
- Riboflavin metabolism: 2, 3
- Phosphate and sulfur: 2, 1
- Glyoxylate Metabolism: 2, 2
- Glutathione metabolism: 2, 4
- Biomass and maintenance functions: 2, 2
- Gluconeogenesis: 2, 1
- Respiration: 2, 2
- Xylan Metabolism: 2, 1
- Benzoate degradation: 1, 1
- Aminosugars metabolism: 1, 0
- Pyruvate Met: 1, 1
- Purine metabolism (De novo): 1, 2
- IMP Biosynthesis: 1, 2
- Cellulose Metabolism: 1, 0
- Fatty acid synthesis: 1, 0
- Sulfur metabolism: 1, 1
- Membrane bioenergetics: 1, 0
- Galactose metabolism: 1, 0
- One carbon pool by folate: 1, 0
- Glycerolipid metabolism: 1, 1
- Calvin cycle/Pentose phosphate pathway: 1, 1
- Butanoate metabolism: 1, 0
- Citrate cycle (TCA cycle): 1, 1
- Channel-type facilitator: 1, 6
- Respiratory chain: 1, 1
- Polyprenyl Metabolism: 1, 1
- Inositol phosphate metabolism: 1, 1
- Energy Metabolism: 1, 1
- Other: 1, 0
- Photorespiration/Glyoxylate Degredation: 1, 1
- Vitamin B6 metabolism: 1, 2
- Alternate Carbon source: 1, 0
- Alanine, aspartate and glutamate metabolism: 1, 1
- Oxidoreduction of electron transfer metabolites: 1, 1
- SUCC transport: 1, 1
- Lipopolysaccharide biosynthesis: 1, 1
- Cofactor and Prosthetic Group Metabolism: 1, 3
- Thiamine metabolism: 1, 1
- Tryptophan metabolism: 1, 2
- UREA CYCLE: 1, 7

Biomass reaction Biomass reaction: 0.000215957 10-Formyltetrahydrofolate + 0.497466 L-Alanine + 0.000215957 S-Adenosyl-L-methionine + 0.286451 L-Arginine + 0.233442 L-Asparagine + 0.233442 L-Aspartate + 52.4155 ATP + 0.00504062 Calcium + 0.00504062 Chloride + 0.000557809 Coenzyme A + 9.68419e-05 Co2+ + 0.129292 CTP + 0.000686609 Cu2+ + 0.0886878 L-Cysteine + 0.0253397 DATP + 0.0261638 DCTP + 0.0261638 DGTP + 0.0253397 DTTP + 0.000215957 Flavin adenine dinucleotide oxidized + 0.00650293 Fe2+ + 0.00756142 Fe3+ + 0.254849 L-Glutamine + 0.254849 L-Glutamate + 0.59329 Glycine + 0.208303 GTP + 47.0666 H2O + 0.0917461 L-Histidine + 0.281354 L-Isoleucine + 0.189029 Potassium + 0.436303 L-Leucine + 0.332324 L-Lysine + 0.148832 L-Methionine + 0.00840103 Magnesium + 0.000215957 5,10-Methylenetetrahydrofolate + 0.000669178 Mn2+ + 9.68419e-05 Menaquinol 8 + 0.00177318 Nicotinamide adenine dinucleotide + 0.000432883 Nicotinamide adenine dinucleotide phosphate + 0.179414 L-Phenylalanine + 0.214074 L-Proline + 0.000215957 Pyridoxal 5'-phosphate + 0.000215957 Riboflavin + 0.208977 L-Serine + 0.004201 Sulfate + 0.000215957 5,6,7,8-Tetrahydrofolate + 0.000215957 Thiamine diphosphate + 0.245675 L-Threonine + 0.0550478 L-Tryptophan + 0.133541 L-Tyrosine + 0.0968419 Undecaprenyl-diphospho-N-acetylmuramoyl-(N-acetylglucosamine)-L-ala-D-glu-meso-2,6-diaminopimeloyl-D-ala-D-ala + 0.139553 UTP + 0.409798 L-Valine + 0.000330231 Zinc => 52.2462 ADP + 52.2462 H+ + 52.242 Phosphate + 0.749462 Diphosphate